A KEGG organism pathway
Organism: Cylindrospermum stagnale (Prokaryotes > Bacteria > Cyanobacteriota > Cylindrospermum)
Projected from a reference pathway through KEGG orthologs, so not all of it need apply to this organism.

[Reactions]
  3-Oxopropanoate => Acetyl-CoA. 3-Oxopropanoate + CoA + NAD+ <=> Acetyl-CoA + CO2 + NADH + H+ (R00705, EC 1.2.1.18, 1.2.1.27). Catalysed by malonate-semialdehyde dehydrogenase (acetylating) / methylmalonate-semialdehyde dehydrogenase: Cylst_1765.
  3-Oxopropanoate => Acetyl-CoA. 3-Oxopropanoate + CoA + NADP+ <=> Acetyl-CoA + CO2 + NADPH + H+ (R00706, EC 1.2.1.18). Catalysed by malonate-semialdehyde dehydrogenase (acetylating) / methylmalonate-semialdehyde dehydrogenase: Cylst_1765.
  Oxaloacetate + Propanoyl-CoA <=> 2-Methylcitrate. 2-Methylcitrate + CoA <=> Propanoyl-CoA + Oxaloacetate + H2O (R00931, EC 2.3.3.5). Catalysed by 2-methylcitrate synthase: Cylst_4146.
  (Z)-But-2-ene-1,2,3-tricarboxylate <=> (2S,3R)-3-Hydroxybutane-1,2,3-tricarboxylate. (2S,3R)-3-Hydroxybutane-1,2,3-tricarboxylate <=> (Z)-But-2-ene-1,2,3-tricarboxylate + H2O (R04425, EC 4.2.1.99). Catalysed by aconitate hydratase 2 / 2-methylisocitrate dehydratase: Cylst_2806.
  Propanoyl-CoA <=> Propionyladenylate. Propionyladenylate + CoA <=> AMP + Propanoyl-CoA (R00926, EC 6.2.1.1). Catalysed by acetyl-CoA synthetase: Cylst_3844.
  Propionyladenylate <=> Propanoate. ATP + Propanoate <=> Diphosphate + Propionyladenylate (R01354, EC 6.2.1.1). Catalysed by acetyl-CoA synthetase: Cylst_3844.
  Enzyme N6-(dihydrolipoyl)lysine => Enzyme N6-(lipoyl)lysine. Enzyme N6-(dihydrolipoyl)lysine + NAD+ <=> Enzyme N6-(lipoyl)lysine + NADH + H+ (R07618, EC 1.8.1.4). Catalysed by dihydrolipoyl dehydrogenase: Cylst_1946.
  Propanoate <=> Propanoyl phosphate. ATP + Propanoate <=> ADP + Propanoyl phosphate (R01353, EC 2.7.2.1). Catalysed by acetate kinase: Cylst_3356.
  Acetyl-CoA => Malonyl-CoA. ATP + Acetyl-CoA + HCO3- <=> ADP + Orthophosphate + Malonyl-CoA (R00742, EC 6.4.1.2). Catalysed by acetyl-CoA carboxylase, biotin carboxylase subunit: Cylst_5581; acetyl-CoA carboxylase carboxyl transferase subunit alpha: Cylst_0695; acetyl-CoA carboxylase carboxyl transferase subunit beta: Cylst_2948; acetyl-CoA carboxylase biotin carboxyl carrier protein: Cylst_5380.
  (S)-Methylmalonate semialdehyde => Propanoyl-CoA. (S)-Methylmalonate semialdehyde + CoA + NAD+ <=> Propanoyl-CoA + CO2 + NADH + H+ (R00935, EC 1.2.1.27). Catalysed by malonate-semialdehyde dehydrogenase (acetylating) / methylmalonate-semialdehyde dehydrogenase: Cylst_1765.
  Succinate <=> Succinyl-CoA. ATP + Succinate + CoA <=> ADP + Orthophosphate + Succinyl-CoA (R00405, EC 6.2.1.5). Catalysed by succinyl-CoA synthetase alpha subunit: Cylst_1466; succinyl-CoA synthetase beta subunit: Cylst_1465.
  Methylglyoxal => Hydroxyacetone. Methylglyoxal + NADPH + H+ <=> Hydroxyacetone + NADP+ (R02528, EC 1.1.1.-). Catalysed by NADP-dependent alcohol dehydrogenase: Cylst_4740.

Name of this pathway: Propanoate metabolism - Cylindrospermum stagnale
KEGG pathway csg00640
Class: Metabolism > Carbohydrate metabolism
